One subsystem of EMBL GEMs Kineococcus radiotolerans SRS30216 ATCC BAA 149, a genome-scale metabolic model of Kineococcus radiotolerans SRS30216 ATCC BAA 149: 5 reactions and 5 genes.
The model file names no subsystems; reactions are grouped by the subsystem or pathway that their identifiers have in BiGG, VMH, KEGG or MetaCyc, so a group may be only a fragment of its pathway.

reaction | equation | compartment | EC | gene rule | PMID
Malate synthase | Acetyl-CoA + Glyoxylate + H2O -> CoA + H+ + L-Malate | cytosol | 2.3.3.9 | WP_012088074.1 | -
Inorganic diphosphatase | H2O + Diphosphate -> H+ + 2 Phosphate | cytosol | 3.6.1.1 | WP_012084584.1 or WP_012085148.1 | -
Inorganic triphosphatase | H2O + Inorganic triphosphate -> H+ + Phosphate + Diphosphate | cytosol | 3.6.1.25 | WP_012084584.1 | -
Phosphoenolpyruvate carboxylase | CO2 + H2O + Phosphoenolpyruvate -> H+ + Oxaloacetate + Phosphate | cytosol | 4.1.1.31 | WP_012086905.1 | -
Phosphoenolpyruvate carboxykinase | ATP + Oxaloacetate -> ADP + CO2 + Phosphoenolpyruvate | cytosol | 4.1.1.49 | WP_012086739.1 | -

Subsystem: Anaplerotic Reactions